A KEGG organism pathway
Organism: Sphaerodactylus townsendi (Townsend's least gecko) (Eukaryotes > Animals > Reptiles > Squamata)
Projected from a reference pathway through KEGG orthologs, so not all of it need apply to this organism.

Reaction sequence 1:
1. alpha-D-Glucose => alpha-D-Glucose 6-phosphate. ATP + alpha-D-Glucose <=> ADP + alpha-D-Glucose 6-phosphate (R01786, EC 2.7.1.1, 2.7.1.2). Catalysed by hexokinase: 125441829, 125437545, HK3 (125427802); glucokinase: GCK (125442282). Alternatively: alpha-D-Glucose + ADP <=> alpha-D-Glucose 6-phosphate + AMP (R09085, EC 2.7.1.147). Catalysed by ADP-dependent glucokinase: ADPGK (125424478).
2. alpha-D-Glucose 6-phosphate <=> D-Fructose 6-phosphate (R13199, EC 5.3.1.9). Catalysed by glucose-6-phosphate isomerase: GPI (125443486).
3. D-Fructose 6-phosphate => D-Fructose 1,6-bisphosphate. ATP + D-Fructose 6-phosphate <=> ADP + D-Fructose 1,6-bisphosphate (R00756, EC 2.7.1.11). Catalysed by 6-phosphofructokinase 1: PFKP (125441245), 125430305, PFKL (125437880).
4. D-Fructose 1,6-bisphosphate <=> Glycerone phosphate + D-Glyceraldehyde 3-phosphate (R01068, EC 4.1.2.13). Catalysed by fructose-bisphosphate aldolase, class I: ALDOC (125445774), ALDOB (125437171), ALDOA (125444670).
5. Glycerone phosphate <=> D-Glyceraldehyde 3-phosphate. D-Glyceraldehyde 3-phosphate <=> Glycerone phosphate (R01015, EC 5.3.1.1). Catalysed by triosephosphate isomerase (TIM): TPI1 (125436540).
6. D-Glyceraldehyde 3-phosphate <=> 3-Phospho-D-glyceroyl phosphate. D-Glyceraldehyde 3-phosphate + Orthophosphate + NAD+ <=> 3-Phospho-D-glyceroyl phosphate + NADH + H+ (R01061, EC 1.2.1.12). Catalysed by glyceraldehyde 3-phosphate dehydrogenase (phosphorylating): GAPDH (125436454); glyceraldehyde-3-phosphate dehydrogenase (phosphorylating), spermatogenic: GAPDHS (125434447).
7. 3-Phospho-D-glyceroyl phosphate <=> 3-Phospho-D-glycerate. ATP + 3-Phospho-D-glycerate <=> ADP + 3-Phospho-D-glyceroyl phosphate (R01512, EC 2.7.2.3). Catalysed by phosphoglycerate kinase: 125425372.
8. 3-Phospho-D-glycerate <=> 2-Phospho-D-glycerate. 2-Phospho-D-glycerate <=> 3-Phospho-D-glycerate (R01518, EC 5.4.2.11). Catalysed by 2,3-bisphosphoglycerate-dependent phosphoglycerate mutase: PGAM2 (125442274), PGAM1 (125438118); bisphosphoglycerate/phosphoglycerate mutase: BPGM (125435616).
9. 2-Phospho-D-glycerate <=> Phosphoenolpyruvate. 2-Phospho-D-glycerate <=> Phosphoenolpyruvate + H2O (R00658, EC 4.2.1.11). Catalysed by enolase 1/2/3: ENO1 (125445710), ENO2 (125436188); enolase 4: ENO4 (125438384).
10. Phosphoenolpyruvate => Pyruvate. ATP + Pyruvate <=> ADP + Phosphoenolpyruvate (R00200, EC 2.7.1.40). Catalysed by pyruvate kinase: PKM (125446140); pyruvate kinase isozymes R/L: 125436554.

Reaction sequence 2:
1. Oxaloacetate => Phosphoenolpyruvate. GTP + Oxaloacetate <=> GDP + Phosphoenolpyruvate + CO2 (R00431, EC 4.1.1.32). Catalysed by phosphoenolpyruvate carboxykinase (GTP): PCK1 (125433038), PCK2 (125445188). Alternatively: ITP + Oxaloacetate <=> IDP + Phosphoenolpyruvate + CO2 (R00726, EC 4.1.1.32). Catalysed by phosphoenolpyruvate carboxykinase (GTP): PCK1, PCK2.
2. Phosphoenolpyruvate <=> 2-Phospho-D-glycerate. Reaction R00658 (ENO1, ENO2, ENO4), as in step 9 of reaction sequence 1.
3. 2-Phospho-D-glycerate <=> 3-Phospho-D-glycerate. Reaction R01518 (PGAM2, PGAM1, BPGM), as in step 8 of reaction sequence 1.
4. 3-Phospho-D-glycerate <=> 3-Phospho-D-glyceroyl phosphate. Reaction R01512 (125425372), as in step 7 of reaction sequence 1.
5. 3-Phospho-D-glyceroyl phosphate <=> D-Glyceraldehyde 3-phosphate. Reaction R01061 (GAPDH, GAPDHS), as in step 6 of reaction sequence 1.
6. D-Glyceraldehyde 3-phosphate <=> Glycerone phosphate. Reaction R01015 (TPI1), as in step 5 of reaction sequence 1.
7. Glycerone phosphate + D-Glyceraldehyde 3-phosphate <=> D-Fructose 1,6-bisphosphate. Reaction R01068 (ALDOC, ALDOB, ALDOA), as in step 4 of reaction sequence 1.
8. D-Fructose 1,6-bisphosphate => D-Fructose 6-phosphate. D-Fructose 1,6-bisphosphate + H2O <=> D-Fructose 6-phosphate + Orthophosphate (R00762, EC 3.1.3.11). Catalysed by fructose-1,6-bisphosphatase I: 125436040, 125437219.

Reaction sequence 3:
1. Pyruvate + Thiamin diphosphate => 2-(alpha-Hydroxyethyl)thiamine diphosphate. Pyruvate + Thiamin diphosphate <=> 2-(alpha-Hydroxyethyl)thiamine diphosphate + CO2 (R00014, EC 1.2.4.1). Catalysed by pyruvate dehydrogenase E1 component subunit alpha: PDHA1 (125430838); pyruvate dehydrogenase E1 component subunit beta: PDHB (125428352).
2. 2-(alpha-Hydroxyethyl)thiamine diphosphate + Enzyme N6-(lipoyl)lysine <=> [Dihydrolipoyllysine-residue acetyltransferase] S-acetyldihydrolipoyllysine + Thiamin diphosphate (R03270, EC 1.2.4.1). Catalysed by pyruvate dehydrogenase E1 component subunit alpha: PDHA1; pyruvate dehydrogenase E1 component subunit beta: PDHB.
3. [Dihydrolipoyllysine-residue acetyltransferase] S-acetyldihydrolipoyllysine <=> Acetyl-CoA + Enzyme N6-(dihydrolipoyl)lysine. Acetyl-CoA + Enzyme N6-(dihydrolipoyl)lysine <=> CoA + [Dihydrolipoyllysine-residue acetyltransferase] S-acetyldihydrolipoyllysine (R02569, EC 2.3.1.12). Catalysed by pyruvate dehydrogenase E2 component (dihydrolipoyllysine-residue acetyltransferase): DLAT (125441936).
  Alternative to steps 1-3: Pyruvate => Acetyl-CoA. Pyruvate + CoA + NAD+ <=> Acetyl-CoA + CO2 + NADH + H+ (R00209, EC 1.2.1.104). Catalysed by pyruvate dehydrogenase E1 component subunit alpha: PDHA1; pyruvate dehydrogenase E1 component subunit beta: PDHB; dihydrolipoyl dehydrogenase: DLD (125435147); pyruvate dehydrogenase E2 component (dihydrolipoyllysine-residue acetyltransferase): DLAT.
4. Enzyme N6-(dihydrolipoyl)lysine <=> Enzyme N6-(lipoyl)lysine. Enzyme N6-(dihydrolipoyl)lysine + NAD+ <=> Enzyme N6-(lipoyl)lysine + NADH + H+ (R07618, EC 1.8.1.4). Catalysed by dihydrolipoyl dehydrogenase: DLD.

Further reactions:
  alpha-D-Glucose <=> beta-D-Glucose (R01602, EC 5.1.3.3). Catalysed by aldose 1-epimerase: GALM (125424452).
  beta-D-Glucose => beta-D-Glucose 6-phosphate. ATP + beta-D-Glucose <=> ADP + beta-D-Glucose 6-phosphate (R01600, EC 2.7.1.1, 2.7.1.2). Catalysed by hexokinase: 125441829, 125437545, HK3; glucokinase: GCK.
  beta-D-Glucose <=> beta-D-Glucose 6-phosphate. beta-D-Glucose + ADP <=> beta-D-Glucose 6-phosphate + AMP (R09086, EC 2.7.1.147). Catalysed by ADP-dependent glucokinase: ADPGK.
  alpha-D-Glucose 6-phosphate => alpha-D-Glucose. alpha-D-Glucose 6-phosphate + H2O <=> alpha-D-Glucose + Orthophosphate (R01788, EC 3.1.3.9). Catalysed by glucose-6-phosphatase: G6PC2 (125426218), 125443727, 125443728, G6PC3 (125445331).
  alpha-D-Glucose 6-phosphate <=> beta-D-Glucose 6-phosphate (R02739, EC 5.3.1.9). Catalysed by glucose-6-phosphate isomerase: GPI.
  alpha-D-Glucose 6-phosphate <=> beta-D-Fructose 6-phosphate (R02740, EC 5.3.1.9). Catalysed by glucose-6-phosphate isomerase: GPI.
  3-Phospho-D-glyceroyl phosphate <=> 2,3-Bisphospho-D-glycerate (R01662, EC 5.4.2.4). Catalysed by bisphosphoglycerate/phosphoglycerate mutase: BPGM.
  2,3-Bisphospho-D-glycerate <=> 3-Phospho-D-glycerate. 2,3-Bisphospho-D-glycerate + Protein histidine <=> 3-Phospho-D-glycerate + Protein N(tau)-phospho-L-histidine (R01516, EC 5.4.2.11). Catalysed by bisphosphoglycerate/phosphoglycerate mutase: BPGM.
  2,3-Bisphospho-D-glycerate => 2-Phospho-D-glycerate. 2,3-Bisphospho-D-glycerate + H2O <=> 2-Phospho-D-glycerate + Orthophosphate (R09532, EC 3.1.3.80). Catalysed by multiple inositol-polyphosphate phosphatase / 2,3-bisphosphoglycerate 3-phosphatase: MINPP1 (125437903).
  Acetate => Acetyl-CoA. ATP + Acetate + CoA <=> AMP + Diphosphate + Acetyl-CoA (R00235, EC 6.2.1.1). Catalysed by acetyl-CoA synthetase: ACSS1 (125446039), 125426522, ACSS2 (125432426).
  Acetaldehyde <=> Acetate. Acetaldehyde + NAD+ + H2O <=> Acetate + NADH + H+ (R00710, EC 1.2.1.3). Catalysed by aldehyde dehydrogenase (NAD+): ALDH3A2 (125445736), ALDH2 (125442655), ALDH16A1 (125444803); aldehyde dehydrogenase family 9 member A1: ALDH9A1 (125433300); aldehyde dehydrogenase family 7 member A1: ALDH7A1 (125436582).
  Acetaldehyde <=> Acetate. Acetaldehyde + NADP+ + H2O <=> Acetate + NADPH + H+ (R00711, EC 1.2.1.5). Catalysed by aldehyde dehydrogenase (NAD(P)+): 125426715, 125426805, ALDH3B1 (125427262).
  (S)-Lactate <=> Pyruvate. (S)-Lactate + NAD+ <=> Pyruvate + NADH + H+ (R00703, EC 1.1.1.27). Catalysed by L-lactate dehydrogenase: LDHB (125434318), 125426498.
  Ethanol <=> Acetaldehyde. Ethanol + NADP+ <=> Acetaldehyde + NADPH + H+ (R00746, EC 1.1.1.2). Catalysed by alcohol dehydrogenase (NADP+): AKR1A1 (125432950).
  Ethanol <=> Acetaldehyde. Ethanol + NAD+ <=> Acetaldehyde + NADH + H+ (R00754, EC 1.1.1.1). Catalysed by S-(hydroxymethyl)glutathione dehydrogenase / alcohol dehydrogenase: 125440355; alcohol dehydrogenase 1/7: 125439868, 125439870, 125439871, 125439881, 125440306.
  D-Glucose 1-phosphate <=> alpha-D-Glucose 6-phosphate (R00959, EC 5.4.2.2). Catalysed by phosphoglucomutase: PGM1 (125432628); phosphoglucomutase / phosphopentomutase: PGM2 (125440098).

Compounds on the reference map, across all species:
Pyruvate; Acetyl-CoA; D-Glucose; Acetate; Oxaloacetate; Thiamin diphosphate; Phosphoenolpyruvate; Acetaldehyde; D-Fructose 6-phosphate; D-Glucose 1-phosphate; Glycerone phosphate; D-Glyceraldehyde 3-phosphate; (S)-Lactate; 3-Phospho-D-glycerate; beta-D-Glucose; 3-Phospho-D-glyceroyl phosphate; alpha-D-Glucose; D-Fructose 1,6-bisphosphate; Ethanol; 2-Phospho-D-glycerate; alpha-D-Glucose 6-phosphate; 2,3-Bisphospho-D-glycerate; beta-D-Glucose 6-phosphate; Salicin; 2-(alpha-Hydroxyethyl)thiamine diphosphate; Arbutin; Arbutin 6-phosphate; Salicin 6-phosphate; Enzyme N6-(lipoyl)lysine; Enzyme N6-(dihydrolipoyl)lysine; [Dihydrolipoyllysine-residue acetyltransferase] S-acetyldihydrolipoyllysine

The pathway described above: Glycolysis / Gluconeogenesis - Sphaerodactylus townsendi (Townsend's least gecko)
KEGG pathway stow00010
Class: Metabolism > Carbohydrate metabolism

Glycolysis is the process of converting glucose into pyruvate and generating small amounts of ATP (energy) and NADH (reducing power). It is a central pathway that produces important precursor metabolites: six-carbon compounds of glucose-6P and fructose-6P and three-carbon compounds of glycerone-P, glyceraldehyde-3P, glycerate-3P, phosphoenolpyruvate, and pyruvate. Acetyl-CoA, another important precursor metabolite, is produced by oxidative decarboxylation of pyruvate. When the enzyme genes of this pathway are examined in completely sequenced genomes, the reaction steps of three-carbon compounds from glycerone-P to pyruvate form a conserved core module, which is found in almost all organisms and which sometimes contains operon structures in bacterial genomes. Gluconeogenesis is a synthesis pathway of glucose from noncarbohydrate precursors. It is essentially a reversal of glycolysis with minor variations of alternative paths.

Modules complete in this genome:
  Glycolysis, core module involving three-carbon compounds (M00002)
  Gluconeogenesis, oxaloacetate => fructose-6P (M00003)
  Glycolysis (Embden-Meyerhof pathway), glucose => pyruvate (M00001)
  Pyruvate oxidation, pyruvate => acetyl-CoA (M00307)

Related pathways:
  Citrate cycle (TCA cycle); Pentose phosphate pathway; Starch and sucrose metabolism; Pyruvate metabolism; Propanoate metabolism
